One subsystem of KBase model GCF_000214725.1, a genome-scale metabolic model of Methanobacterium paludis: 13 reactions and 12 genes.
The model file names no subsystems; reactions are grouped by the subsystem or pathway that their identifiers have in BiGG, VMH, KEGG or MetaCyc, so a group may be only a fragment of its pathway.

1. dihydrolipoylprotein:NAD+ oxidoreductase, EC 1.8.1.4
   NAD + Dihydrolipolprotein <=> NADH + H+ + Lipoylprotein  (cytosol)
   Genes: MSWAN_RS02940

2. ATP:L-aspartate 4-phosphotransferase, EC 2.7.2.4
   ATP + L-Aspartate <=> ADP + 4-Phospho-L-aspartate  (cytosol)
   Genes: MSWAN_RS03640

3. L-Aspartate-4-semialdehyde:NADP+ oxidoreductase (phosphorylating), EC 1.2.1.11
   NADPH + H+ + 4-Phospho-L-aspartate => NADP + Phosphate + L-Aspartate4-semialdehyde  (cytosol)
   Genes: asd [MSWAN_RS03660]

4. L-Homoserine:NAD+ oxidoreductase, EC 1.1.1.3
   NAD + L-Homoserine <=> NADH + H+ + L-Aspartate4-semialdehyde  (cytosol)
   Genes: MSWAN_RS10615 and MSWAN_RS05135

5. L-Homoserine:NADP+ oxidoreductase, EC 1.1.1.3
   NADP + L-Homoserine <=> NADPH + H+ + L-Aspartate4-semialdehyde  (cytosol)
   Genes: MSWAN_RS10615 and MSWAN_RS05135

6. 5,10-Methylenetetrahydrofolate:glycine hydroxymethyltransferase, EC 2.1.2.1
   H2O + Glycine + 5-10-Methylenetetrahydrofolate <=> L-Serine + Tetrahydrofolate  (cytosol)
   Genes: glyA [MSWAN_RS11520]

7. L-serine hydro-lyase [adding 1-C-(indol-3-yl)glycerol 3-phosphate; L-tryptophan and glyceraldehyde-3-phosphate-forming], EC 4.2.1.20
   L-Serine + Indoleglycerol phosphate => H2O + L-Tryptophan + Glyceraldehyde3-phosphate  (cytosol)
   Genes: trpB [MSWAN_RS02975] and trpA [MSWAN_RS02980]

8. 3-Phospho-D-glycerate:NAD+ 2-oxidoreductase, EC 1.1.1.95
   NAD + 3-Phosphoglycerate <=> NADH + H+ + 3-Phosphonooxypyruvate  (cytosol)
   Genes: serA [MSWAN_RS09675]

9. 3-Phosphoserine:2-oxoglutarate aminotransferase, EC 2.6.1.52
   L-Glutamate + 3-Phosphonooxypyruvate => 2-Oxoglutarate + phosphoserine  (cytosol)

10. O-phospho-L-serine phosphohydrolase, EC 3.1.3.3
   H2O + phosphoserine => Phosphate + L-Serine  (cytosol)
   Genes: serB [MSWAN_RS02820]

11. L-cystathionine cysteine-lyase (deaminating; 2-oxobutanoate-forming), EC 4.4.1.1
   H2O + Cystathionine => NH3 + L-Cysteine + 2-Oxobutyrate  (cytosol)
   Genes: MSWAN_RS04855

12. ATP:L-homoserine O-phosphotransferase, EC 2.7.1.39
   ATP + L-Homoserine => ADP + H+ + O-Phospho-L-homoserine  (cytosol)

13. O-phospho-L-homoserine phosphate-lyase (adding water;L-threonine-forming), EC 4.2.3.1, 4.2.99.2
   H2O + O-Phospho-L-homoserine => Phosphate + L-Threonine  (cytosol)
   Genes: thrC [MSWAN_RS08630]

Subsystem: Glycine, serine and threonine metabolism